Novobiocin biosynthesis - Streptomyces parvulus
KEGG pathway spav00401
Organism: Streptomyces parvulus (Prokaryotes > Bacteria > Actinomycetota > Streptomyces)
Genes are placed on KEGG's reference pathway by orthology. The organism may not use every step.
Class: Metabolism > Biosynthesis of other secondary metabolites

## Reactions
L-Tyrosine <=> 3-(4-Hydroxyphenyl)pyruvate. L-Tyrosine + 2-Oxoglutarate <=> 3-(4-Hydroxyphenyl)pyruvate + L-Glutamate (R00734, EC 2.6.1.1, 2.6.1.9). Catalysed by aspartate aminotransferase: Spa2297_19595; histidinol-phosphate aminotransferase: Spa2297_07415, Spa2297_08375, Spa2297_16305, Spa2297_33015.
Prephenate => 3-(4-Hydroxyphenyl)pyruvate. Prephenate + NAD+ <=> 3-(4-Hydroxyphenyl)pyruvate + CO2 + NADH + H+ (R01728, EC 1.3.1.12). Catalysed by prephenate dehydrogenase: Spa2297_06940, Spa2297_26600, Spa2297_32970.
